N10-formyl-tetrahydrofolate biosynthesis in Chordaria linearis
Subsystem of phaeogem Chordaria linearis, a genome-scale metabolic model of Chordaria linearis. It holds 8 reactions and 19 genes.

- a (6S)-5-formyltetrahydrofolate + ATP -> a 5,10-methenyltetrahydrofolate + ADP + phosphate in the cytosol. 5-Formyltetrahydrofolate cyclo-ligase (ADP-forming), encoded by (C_linearis_contig13_2214_1) or (C_linearis_contig3_7752_1).
- a 5,10-methenyltetrahydrofolate + H2O <-> an N10-formyltetrahydrofolate + H+ in the cytosol. 5,10-Methenyltetrahydrofolate 5-hydrolase(decyclizing), encoded by (C_linearis_contig36_9072_1) or (C_linearis_contig19_4618_1) or (C_linearis_contig53_12321_1) or (C_linearis_contig3_7539_1).
- a 5,10-methylenetetrahydrofolate + NADP+ <-> a 5,10-methenyltetrahydrofolate + NADPH in the cytosol. 5,10-methylenetetrahydrofolate:NADP+ oxidoreductase, encoded by (C_linearis_contig1_269_1) or (C_linearis_contig36_9072_1) or (C_linearis_contig19_4618_1) or (C_linearis_contig53_12321_1) or (C_linearis_contig3_7539_1).
- a 5-methyltetrahydrofolate + L-homocysteine -> L-methionine + a tetrahydrofolate in the cytosol. 5-Methyltetrahydrofolate:L-homocysteine S-methyltransferase, encoded by (C_linearis_contig28_7014_1) or (C_linearis_contig14_2894_1).
- glycine + a tetrahydrofolate + NAD+ <-> a 5,10-methylenetetrahydrofolate + ammonium + CO2 + NADH in the cytosol. glycine synthase, encoded by (C_linearis_contig7_14528_1) or (C_linearis_contig7_14527_1).
- L-serine + a tetrahydrofolate <-> glycine + a 5,10-methylenetetrahydrofolate + H2O in the cytosol. 5,10-Methylenetetrahydrofolate:glycine hydroxymethyltransferase, encoded by (C_linearis_contig53_12327_1) or (C_linearis_contig1_303_1) or (C_linearis_contig20_5085_1) or (C_linearis_contig1_303_1 and C_linearis_contig20_5085_1).
- a 5,10-methylenetetrahydrofolate + dUMP -> dTMP + a 7,8-dihydrofolate in the cytosol. 5,10-Methylenetetrahydrofolate:dUMP C-methyltransferase, encoded by (C_linearis_contig3_7753_1) or (C_linearis_contig15_3281_1) or (C_linearis_contig16_3704_1) or (C_linearis_contig9_16713_1).
- a 7,8-dihydrofolate + NADPH + H+ -> a tetrahydrofolate + NADP+ in the cytosol. 5,6,7,8-Tetrahydrofolate:NADP+ oxidoreductase, encoded by (C_linearis_contig15_3281_1) or (C_linearis_contig3_7753_1) or (C_linearis_contig9_16633_1).